Organism: Davidia involucrata
Source: MapMan bin assignment (PLAZA 5.0)

Hexose transporter (5):
Dinv08727, Dinv30476, Dinv34812, Dinv36658, Dinv41625

Hexose transporter (3):
Dinv17260, Dinv34285, Dinv29161

Inositol transporter (4):
Dinv22718, Dinv15623, Dinv32227, Dinv05018

Monosaccharide transporter (5):
Dinv31978, Dinv14176, Dinv28303, Dinv40208, Dinv41869

Monosaccharide transporter (12):
Dinv13526, Dinv22909, Dinv22912, Dinv22917, Dinv36090, Dinv39428, Dinv40239, Dinv40241, Dinv40242, Dinv40244, Dinv40249, Dinv44452

Monosaccharide transporter (16):
Dinv38431, Dinv09249, Dinv44511, Dinv39011, Dinv38430, Dinv17638, Dinv28615, Dinv18990, Dinv36705, Dinv06580, Dinv40473, Dinv38433, Dinv41651, Dinv16857, Dinv42905, Dinv43196

Polyol/monosaccharide transporter (7):
Dinv12918 Dinv26818 Dinv23547 Dinv23545 Dinv42086 Dinv07529 Dinv23546

MapMan bin: Solute transport > carrier-mediated transport > MFS superfamily > SP family
Identifier: 24.2.2.1
Parent bin: Solute transport > carrier-mediated transport > MFS superfamily
Child terms with annotated genes: Solute transport > carrier-mediated transport > MFS superfamily > SP family > hexose transporter (SGB/GlcT) (5); Solute transport > carrier-mediated transport > MFS superfamily > SP family > hexose transporter (VGT) (3); Solute transport > carrier-mediated transport > MFS superfamily > SP family > inositol transporter (INT) (4); Solute transport > carrier-mediated transport > MFS superfamily > SP family > monosaccharide transporter (AZT) (5); Solute transport > carrier-mediated transport > MFS superfamily > SP family > monosaccharide transporter (ERD6) (12); Solute transport > carrier-mediated transport > MFS superfamily > SP family > monosaccharide transporter (STP) (16); Solute transport > carrier-mediated transport > MFS superfamily > SP family > polyol/monosaccharide transporter (PLT) (7)
